alpha-Linolenic acid metabolism - Nematolebias whitei (Rio pearlfish)
KEGG pathway nwh00592
Organism: Nematolebias whitei (Rio pearlfish) (Eukaryotes > Animals > Fishes > other Teleostei)
The steps and any description are KEGG's general ones. This genome's genes are matched to them by orthology.
Class: Metabolism > Lipid metabolism

## Reactions
  OPC8-CoA => trans-2-Enoyl-OPC8-CoA. OPC8-CoA + FAD <=> trans-2-Enoyl-OPC8-CoA + FADH2 (R07888, EC 1.3.3.6). Catalysed by acyl-CoA oxidase: acox3 (119414185), acox1 (119422502).
  3-Oxo-OPC8-CoA => OPC6-CoA. OPC6-CoA + Acetyl-CoA <=> CoA + 3-Oxo-OPC8-CoA (R07891, EC 2.3.1.16). Catalysed by acetyl-CoA acyltransferase 1: acaa1 (119422288).
  OPC6-CoA => trans-2-Enoyl-OPC6-CoA. OPC6-CoA + FAD <=> trans-2-Enoyl-OPC6-CoA + FADH2 (R07892, EC 1.3.3.6). Catalysed by acyl-CoA oxidase: acox3, acox1.
  3-Oxo-OPC6-CoA => OPC4-CoA. OPC4-CoA + Acetyl-CoA <=> CoA + 3-Oxo-OPC6-CoA (R07895, EC 2.3.1.16). Catalysed by acetyl-CoA acyltransferase 1: acaa1.
  OPC4-CoA => trans-2-Enoyl-OPC4-CoA. OPC4-CoA + FAD <=> trans-2-Enoyl-OPC4-CoA + FADH2 (R07896, EC 1.3.3.6). Catalysed by acyl-CoA oxidase: acox3, acox1.
  3-Oxo-OPC4-CoA => (+)-7-Isojasmonic acid CoA. (+)-7-Isojasmonic acid CoA + Acetyl-CoA <=> CoA + 3-Oxo-OPC4-CoA (R07899, EC 2.3.1.16). Catalysed by acetyl-CoA acyltransferase 1: acaa1.
  (9Z,12Z,15Z)-Octadecatrienoic acid => Stearidonic acid. (9Z,12Z,15Z)-Octadecatrienoic acid + Reduced acceptor + Oxygen <=> Stearidonic acid + Acceptor + 2 H2O (R07861, EC 1.14.19.-). Catalysed by acyl-CoA 6-desaturase (Delta-6 desaturase): 119416317, fads2 (119416318), 119416319, 119416460.
  Phosphatidylcholine => (9Z,12Z,15Z)-Octadecatrienoic acid. Phosphatidylcholine + H2O <=> 1-Acyl-sn-glycero-3-phosphocholine + (9Z,12Z,15Z)-Octadecatrienoic acid (R07859, EC 3.1.1.4). Catalysed by secretory phospholipase A2: pla2g12b (119411592), 119413622, 119413659, 119414106, 119414107, pla2g12a (119422649), 119422708, 119424353, pla2g3 (119424599); phospholipase B1, membrane-associated: plb1 (119427666); cytosolic phospholipase A2: pla2g4ab (119430441); calcium-independent phospholipase A2: pla2g6 (119422946); HRAS-like suppressor 3: 119408945, plaat1l (119429059).
  Phosphatidylcholine => (9Z,12Z,15Z)-Octadecatrienoic acid. Phosphatidylcholine + H2O <=> 2-Acyl-sn-glycero-3-phosphocholine + (9Z,12Z,15Z)-Octadecatrienoic acid (R07860, EC 3.1.1.32). Catalysed by HRAS-like suppressor 3: 119408945, plaat1l.
